Organism: Neomicrococcus aestuarii B18, genome GCF_001887245.1 (Actinomycetota); 1 of 24 orthologous groups of one pathway present.

- CobY, GTP:adenosylcobinamide-phosphate guanylyltransferase (COG2266; EC 2.7.7.62): BHE16_RS05840 (WP_071894095.1, 239 aa)
Not found in this genome: CysG (COG0007), CobF (COG2243), CobJ (COG1010), CobM (COG2875), CobK (COG2099), CobL (COG2241), CobL (COG2242), CobH (COG2082), CobB (COG1797), CobN (COG1429), CobT2 (COG4547), BtuR (COG2109), PduO (COG2096), CobQ (COG1492), CbiB (COG1270), CobU (COG2087), CobS (COG0368), CbiK (COG4822), SirB (COG2138), CbiG (COG2073), CbiD (COG1903), CobT (COG2038), CbiZ (COG1865)

Pathway or system: Cobalamine/B12 biosynthesis.
